UDP-N-acetyl-alpha-D-glucosamine biosynthesis in Companilactobacillus nantensis DSM 16982

Class: Nucleotide-sugar biosynthesis. Proteins placed by automatic annotation (unreviewed entries).

Sub-pathway: UDP-N-acetyl-alpha-D-glucosamine from N-acetyl-alpha-D-glucosamine 1-phosphate
Step 1 of 1: UDP-N-acetylglucosamine diphosphorylase (EC 2.7.7.23); glucosamine-1-phosphate N-acetyltransferase (EC 2.3.1.157). Genes: glmU (FD31_GL001080, A0A0R1WDH1)
  N-acetyl-alpha-D-glucosamine 1-phosphate + UTP + H(+) = UDP-N-acetyl-alpha-D-glucosamine + diphosphate [RHEA:13509]
  alpha-D-glucosamine 1-phosphate + acetyl-CoA = N-acetyl-alpha-D-glucosamine 1-phosphate + CoA + H(+) [RHEA:13725]
